# Butanoate metabolism - Macaca thibetana thibetana (Pere David's macaque)
KEGG pathway mthb00650
Organism: Macaca thibetana thibetana (Pere David's macaque) (Eukaryotes > Animals > Mammals > Primates)
The steps and any description are KEGG's general ones. This genome's genes are matched to them by orthology.
Class: Metabolism > Carbohydrate metabolism

GABA (gamma-Aminobutyrate) shunt (module M00027, complete in this genome)
Step 1: L-Glutamate => 4-Aminobutanoate. L-Glutamate <=> 4-Aminobutanoate + CO2 (R00261, EC 4.1.1.15). Catalysed by glutamate decarboxylase: GAD1 (126932528), 126941080, GAD2 (126962871).
Step 2: 4-Aminobutanoate <=> Succinate semialdehyde. 4-Aminobutanoate + 2-Oxoglutarate <=> Succinate semialdehyde + L-Glutamate (R01648, EC 2.6.1.19). Catalysed by 4-aminobutyrate aminotransferase / (S)-3-amino-2-methylpropionate transaminase: ABAT (126944648).
Step 3: Succinate semialdehyde => Succinate. Succinate semialdehyde + NAD+ + H2O <=> Succinate + NADH + H+ (R00713, EC 1.2.1.24). Catalysed by succinate-semialdehyde dehydrogenase: ALDH5A1 (126952978).

Ketone body biosynthesis, acetyl-CoA => acetoacetate/3-hydroxybutyrate/acetone (module M00088, partly present)
Step 1: Acetyl-CoA <=> Acetoacetyl-CoA. 2 Acetyl-CoA <=> CoA + Acetoacetyl-CoA (R00238, EC 2.3.1.9). Catalysed by acetyl-CoA C-acetyltransferase: ACAT1 (126936205), ACAT2 (126953659), 126955138.
Step 2: Acetoacetyl-CoA + Acetyl-CoA => (S)-3-Hydroxy-3-methylglutaryl-CoA. (S)-3-Hydroxy-3-methylglutaryl-CoA + CoA <=> Acetyl-CoA + H2O + Acetoacetyl-CoA (R01978, EC 2.3.3.10). Catalysed by hydroxymethylglutaryl-CoA synthase: HMGCS2 (126931007), HMGCS1 (126956475).
Step 3: (S)-3-Hydroxy-3-methylglutaryl-CoA => Acetoacetate + Acetyl-CoA. (S)-3-Hydroxy-3-methylglutaryl-CoA <=> Acetyl-CoA + Acetoacetate (R01360, EC 4.1.3.4). Catalysed by hydroxymethylglutaryl-CoA lyase: HMGCLL1 (126951943), HMGCL (126955593).
Step 4: Acetoacetate <=> (R)-3-Hydroxybutanoate. (R)-3-Hydroxybutanoate + NAD+ <=> Acetoacetate + NADH + H+ (R01361, EC 1.1.1.30). Catalysed by 3-hydroxybutyrate dehydrogenase: BDH1 (126947973).
Step 5: From the product of step 3: Acetoacetate => Acetone. Reaction R01366. No gene is listed for this step.

Further reactions
- Acetoacetate <=> Acetoacetyl-CoA. Succinyl-CoA + Acetoacetate <=> Succinate + Acetoacetyl-CoA (R00410, EC 2.8.3.5). Catalysed by 3-oxoacid CoA-transferase: OXCT1 (126956474), OXCT2 (126959620).
- Acetoacetate => Acetoacetyl-CoA. ATP + Acetoacetate + CoA <=> AMP + Diphosphate + Acetoacetyl-CoA (R01357, EC 6.2.1.16). Catalysed by acetoacetyl-CoA synthetase: AACS (126930618).
- Butanoyl-CoA => Crotonoyl-CoA. Butanoyl-CoA + FAD <=> FADH2 + Crotonoyl-CoA (R01175, EC 1.3.8.1). Catalysed by butyryl-CoA dehydrogenase: ACADS (126930641).
- Butanoic acid => Butanoyl-CoA. ATP + Butanoic acid + CoA <=> AMP + Diphosphate + Butanoyl-CoA (R01176, EC 6.2.1.2). Catalysed by medium-chain acyl-CoA synthetase: ACSM4 (126931397), ACSM5 (126943800), ACSM3 (126944945), 126944956, 126946758; medium-chain acyl-CoA ligase / lipoate-activating enzyme: ACSM1 (126944947).
- Crotonoyl-CoA <=> (S)-3-Hydroxybutanoyl-CoA. (S)-3-Hydroxybutanoyl-CoA <=> Crotonoyl-CoA + H2O (R03026, EC 4.2.1.17). Catalysed by enoyl-CoA hydratase: ECHS1 (126963306); enoyl-CoA hydratase / 3-hydroxyacyl-CoA dehydrogenase / 3,2-trans-enoyl-CoA isomerase: EHHADH (126948446); enoyl-CoA hydratase / long-chain 3-hydroxyacyl-CoA dehydrogenase: HADHA (126933649).
- (S)-3-Hydroxybutanoyl-CoA <=> Acetoacetyl-CoA. (S)-3-Hydroxybutanoyl-CoA + NAD+ <=> Acetoacetyl-CoA + NADH + H+ (R01975, EC 1.1.1.35). Catalysed by 3-hydroxyacyl-CoA dehydrogenase: HADH (126954941); enoyl-CoA hydratase / 3-hydroxyacyl-CoA dehydrogenase / 3,2-trans-enoyl-CoA isomerase: EHHADH.
- 2-Oxoglutarate => 2-Hydroxyglutarate. 2-Hydroxyglutarate + FAD <=> 2-Oxoglutarate + FADH2 (R03534, EC 1.1.99.2). Catalysed by 2-hydroxyglutarate dehydrogenase: L2HGDH (126958511).

Compounds on the reference map, across all species
Pyruvate; Acetyl-CoA; L-Glutamate; 2-Oxoglutarate; Succinate; Succinyl-CoA; Fumarate; Methanol; Butanoyl-CoA; Acetoacetate; Acetone; Succinate semialdehyde; Butanoic acid; Acetoacetyl-CoA; 4-Aminobutanoate; (S)-3-Hydroxy-3-methylglutaryl-CoA; (R)-Malate; Diacetyl; (R)-Acetoin; Crotonoyl-CoA; 4-Hydroxybutanoic acid; (R)-3-Hydroxybutanoate; (S)-3-Hydroxybutanoyl-CoA; Maleic acid; Butanal; (S)-Acetoin; Propan-2-ol; Vinylacetyl-CoA; Glutaconyl-1-CoA; Butanoylphosphate; 2-Hydroxyglutarate; (R,R)-Butane-2,3-diol; (S,S)-Butane-2,3-diol; 2-Hydroxyglutaryl-CoA; (R)-3-Hydroxybutanoyl-CoA; (R)-3-((R)-3-Hydroxybutanoyloxy)butanoate; (S)-2-Acetolactate; 1-Butanol; Poly-beta-hydroxybutyrate; 3-Butynoate; 3-Butyn-1-al; 3-Butyn-1-ol; 4-Hydroxybutyryl-CoA; Methyl acetate; meso-2,3-Butanediol; Propane; Butane

Modules complete in this genome
- GABA (gamma-Aminobutyrate) shunt (M00027)

Related pathways
- Glycolysis / Gluconeogenesis; Citrate cycle (TCA cycle); Alanine, aspartate and glutamate metabolism; Arginine and proline metabolism; Pyruvate metabolism; Vitamin B6 metabolism
